A KEGG organism pathway
Organism: Edaphobacter albus (Prokaryotes > Bacteria > Acidobacteriota > Edaphobacter)
Projected from a reference pathway through KEGG orthologs, so not all of it need apply to this organism.

Reactions:
5-Hydroxy-L-tryptophan => Serotonin. 5-Hydroxy-L-tryptophan <=> Serotonin + CO2 (R02701, EC 4.1.1.28). Catalysed by aromatic-L-amino-acid/L-tryptophan decarboxylase: H7846_15225.
L-Tryptophan => Tryptamine. L-Tryptophan <=> Tryptamine + CO2 (R00685, EC 4.1.1.105, 4.1.1.28). Catalysed by aromatic-L-amino-acid/L-tryptophan decarboxylase: H7846_15225.
3-Hydroxyanthranilate => Cinnavalininate. 2 3-Hydroxyanthranilate + 4 Oxygen <=> Cinnavalininate + 2 Superoxide + 2 Hydrogen peroxide + 2 H+ (R02670, EC 1.11.1.21, 1.11.1.6). Catalysed by catalase: H7846_06950; catalase-peroxidase: katG (H7846_11170).
2-Oxoadipate => Glutaryl-CoA. 2-Oxoadipate + CoA + NAD+ <=> Glutaryl-CoA + CO2 + NADH + H+ (R01933, EC 1.2.1.-). Catalysed by dihydrolipoyl dehydrogenase: lpdA (H7846_01285).
Acetoacetyl-CoA => Acetyl-CoA. 2 Acetyl-CoA <=> CoA + Acetoacetyl-CoA (R00238, EC 2.3.1.9). Catalysed by acetyl-CoA C-acetyltransferase: H7846_04910.
5-Hydroxykynurenine => 5-Hydroxykynurenamine. 5-Hydroxykynurenamine + CO2 <=> 5-Hydroxykynurenine (R04909, EC 4.1.1.28). Catalysed by aromatic-L-amino-acid/L-tryptophan decarboxylase: H7846_15225.

This pathway is Tryptophan metabolism - Edaphobacter albus.
KEGG pathway edg00380
Class: Metabolism > Amino acid metabolism
